Organism: Dioscorea rotundata
Source: DrotundataCyc enzyme list, placed on PMN pathways by enzyme name (computationally predicted pathway/genome database)

Reactions in order:
1. NAD(P)H + 2-oxoglutarate + ammonium + H+ <=> NAD(P)+ + H2O + L-glutamate (EC 1.4.1.3)
   enzyme: glutamate dehydrogenase, encoded by DRNTG_35244, DRNTG_35245, DRNTG_00604, DRNTG_22141, DRNTG_30408

Genes (5): DRNTG_35244, DRNTG_35245, DRNTG_00604, DRNTG_22141, DRNTG_30408

This is the pathway L-glutamate biosynthesis II

Identifier: GLUTAMATE-SYN2-PWY
Pathway class: L-glutamate Biosynthesis
Evidence in the reference record: computational

Summary (from the reference record of this pathway):
Summary from MetaCyc: Glutamate is biosynthesized in the mitochondrion from the tricarboxylic acid (TCA) cycle intermediate α-ketoglutarate. As shown in this pathway, glutamate dehydrogenase NAD(P)+ produces glutamate by reductive amination of α-ketoglutarate with ammonia. Glutamate is a precursor of proline, ornithine, arginine and glutamine. Other reactions of glutamate biosynthesis are also found. In bacteria, glutamate dehydrogenase and glutamate synthase are both involved in ammonia assimilation. Glutamate synthase (NADPH) (see pathway glutamate biosynthesis I) is widespread in bacteria and is utilized at low concentrations of ammonia. Glutamate dehydrogenase (NADP+) (see pathway glutamate biosynthesis III) does not appear to operate when ammonia is scarce. In fungi and plants, glutamate synthase (NADH) is also involved in ammonia assimilation (see pathway glutamate biosynthesis IV). Plants and cyanobacteria [PMID 10898944] can use a ferredoxin-dependent glutamate synthase (see pathway glutamate biosynthesis V).
